MapMan bin: Nucleotide metabolism > pyrimidines > phosphotransfers > plastidial UMP kinase (PUMPKIN)
Species: Amborella trichopoda
Database: MapMan bin assignment (PLAZA 5.0)
Identifier: 6.2.3.2
Parent bin: Nucleotide metabolism > pyrimidines > phosphotransfers

Genes assigned to this bin (1):
- ATR0772G217
